Clusters of the STRING functional association network
Organism: Streptomyces olivochromogenes

Branched-chain amino acid biosynthetic process: KUN49515.1 (Acetolactate synthase); KUN48162.1 (Dihydroxy-acid dehydratase); leuA (2-isopropylmalate synthase); KUN45369.1 (Acetolactate synthase large subunit); ilvH (Acetolactate synthase small subunit); ilvC1 (Ketol-acid reductoisomerase); leuB (3-isopropylmalate dehydrogenase); ilvE (Catalyzes the transamination of the branched-chain amino acids to thei); cimA (Transferase); leuC (Isopropylmalate isomerase); leuD (Isopropylmalate isomerase); AQJ27_24405 (Thiamine pyrophosphate-binding protein); ilvD (Dihydroxy-acid dehydratase); KUN41445.1 (Malate dehydrogenase); KUN40564.1 (Acetolactate synthase); KUN35905.1 (Hypothetical protein); KUN35218.1 (Thiamine pyrophosphate-binding protein)
Branched-chain amino acid biosynthesis, and Dehydratase family: KUN48162.1 (Dihydroxy-acid dehydratase); leuA (2-isopropylmalate synthase); KUN45369.1 (Acetolactate synthase large subunit); ilvH (Acetolactate synthase small subunit); ilvC1 (Ketol-acid reductoisomerase); leuB (3-isopropylmalate dehydrogenase); ilvE (Catalyzes the transamination of the branched-chain amino acids to thei); cimA (Transferase); leuC (Isopropylmalate isomerase); leuD (Isopropylmalate isomerase); ilvD (Dihydroxy-acid dehydratase); KUN40564.1 (Acetolactate synthase)
Leucine metabolic process: KUN48162.1 (Dihydroxy-acid dehydratase); leuB (3-isopropylmalate dehydrogenase); cimA (Transferase); leuC (Isopropylmalate isomerase); leuD (Isopropylmalate isomerase)
Mixed, incl. FAD-linked oxidase, C-terminal, and Glyoxylate cycle: KUN46078.1 (2-hydroxy-acid oxidase); KUN45368.1 (Dihydrofolate reductase); KUN45134.1 (Haloacid dehalogenase); KUN45137.1 (Dimethylmenaquinone methyltransferase); KUN44745.1 (FAD-linked oxidase); KUN42252.1 (Isocitrate lyase); KUN41417.1 (FAD-linked oxidase); KUN40872.1 (Hypothetical protein); KUN40805.1 (Hypothetical protein); aceB (Malate synthase); KUN36159.1 (Formate dehydrogenase)
Lactate oxidation, and Glyoxylate cycle: KUN45368.1 (Dihydrofolate reductase); KUN44745.1 (FAD-linked oxidase); KUN42252.1 (Isocitrate lyase); KUN41417.1 (FAD-linked oxidase); KUN40872.1 (Hypothetical protein); aceB (Malate synthase)
4Fe-4S dicluster domain, and NAD-dependent formate dehydrogenase: KUN46078.1 (2-hydroxy-acid oxidase); KUN45134.1 (Haloacid dehalogenase); KUN45137.1 (Dimethylmenaquinone methyltransferase); KUN40805.1 (Hypothetical protein); KUN36159.1 (Formate dehydrogenase)
Mixed, incl. Transcription regulator Rrf2, and Ammonia ligase activity: KUN47714.1 (Glutamine amidotransferase); KUN47458.1 (GntR family transcriptional regulator); KUN47459.1 (Glutamine synthetase); KUN47460.1 (Aldehyde dehydrogenase); KUN47461.1 (Short-chain dehydrogenase)
Mixed, incl. Cysteine and methionine metabolism, and Tryptophan synthase beta chain-like, PALP domain: KUN47917.1 (5,10-methylenetetrahydrofolate reductase); aspC (Aspartate aminotransferase); KUN48253.1 (Phosphoserine phosphatase); KUN47791.1 (Alanine dehydrogenase); KUN47364.1 (Methionine synthase); metK (S-adenosylmethionine synthetase); alr (Alanine racemase); KUN46883.1 (Aspartate aminotransferase); KUN46113.1 (Cystathionine gamma-synthase); KUN46117.1 (Threonine dehydratase); KUN46154.1 (Aminotransferase); KUN46217.1 (Threonine synthase); cysK (2,3-diaminopropionate biosynthesis protein SbnA); ocd (2,3-diaminopropionate biosynthesis protein SbnB); KUN46420.1 (Hypothetical protein); KUN46567.1 (Homoserine dehydrogenase); KUN46450.1 (Threonine synthase); thrB (Homoserine kinase); glyA_1 (Serine hydroxymethyltransferase); AQJ27_20380 (Cystathionine beta-synthase); KUN45319.1 (Hypothetical protein); KUN45598.1 (Kinase); sdaA (Serine ammonia-lyase); KUN45372.1 (3-phosphoglycerate dehydrogenase); KUN44936.1 (Threonine synthase); serC (Phosphoserine aminotransferase); KUN44562.1 (Alanine dehydrogenase); KUN44726.1 (Cysteine synthase); KUN44476.1 (Threonine aldolase); KUN44437.1 (Aminotransferase); KUN44447.1 (Hypothetical protein); KUN44000.1 (Methionine synthase II (cobalamin-independent)-like protein); cysK-2 (2,3-diaminopropionate biosynthesis protein SbnA); ocd_1 (2,3-diaminopropionate biosynthesis protein SbnB); mmuM (Homocysteine methyltransferase); ahcY (Adenosylhomocysteinase); KUN43200.1 (Cystathionine beta-synthase); KUN43039.1 (Hydrolase); cysA (Cystathionine gamma-lyase); KUN42915.1 (Prephenate dehydratase); metE (5-methyltetrahydropteroyltriglutamate-- homocysteine methyltransferase); KUN42415.1 (Cystathionine gamma-synthase); metY (Hypothetical protein); metX (Homoserine O-acetyltransferase); KUN34308.1 (Ornithine cyclodeaminase)
Cysteine and methionine metabolism, and Threonine synthase activity: KUN47917.1 (5,10-methylenetetrahydrofolate reductase); aspC (Aspartate aminotransferase); KUN48253.1 (Phosphoserine phosphatase); KUN47364.1 (Methionine synthase); metK (S-adenosylmethionine synthetase); KUN46883.1 (Aspartate aminotransferase); KUN46113.1 (Cystathionine gamma-synthase); KUN46117.1 (Threonine dehydratase); KUN46217.1 (Threonine synthase); KUN46567.1 (Homoserine dehydrogenase); KUN46450.1 (Threonine synthase); thrB (Homoserine kinase); glyA_1 (Serine hydroxymethyltransferase); sdaA (Serine ammonia-lyase); KUN45372.1 (3-phosphoglycerate dehydrogenase); KUN44936.1 (Threonine synthase); serC (Phosphoserine aminotransferase); KUN44726.1 (Cysteine synthase); KUN44476.1 (Threonine aldolase); KUN44437.1 (Aminotransferase); KUN44447.1 (Hypothetical protein); KUN44000.1 (Methionine synthase II (cobalamin-independent)-like protein); mmuM (Homocysteine methyltransferase); ahcY (Adenosylhomocysteinase); KUN43200.1 (Cystathionine beta-synthase); KUN43039.1 (Hydrolase); cysA (Cystathionine gamma-lyase); KUN42915.1 (Prephenate dehydratase); metE (5-methyltetrahydropteroyltriglutamate-- homocysteine methyltransferase); KUN42415.1 (Cystathionine gamma-synthase); metY (Hypothetical protein); metX (Homoserine O-acetyltransferase)
Mixed, incl. Cys/Met metabolism, pyridoxal phosphate-dependent enzyme, and S-methyltransferase activity: KUN47917.1 (5,10-methylenetetrahydrofolate reductase); KUN47364.1 (Methionine synthase); metK (S-adenosylmethionine synthetase); KUN46113.1 (Cystathionine gamma-synthase); KUN44726.1 (Cysteine synthase); KUN44447.1 (Hypothetical protein); KUN44000.1 (Methionine synthase II (cobalamin-independent)-like protein); mmuM (Homocysteine methyltransferase); ahcY (Adenosylhomocysteinase); KUN43200.1 (Cystathionine beta-synthase); cysA (Cystathionine gamma-lyase); metE (5-methyltetrahydropteroyltriglutamate-- homocysteine methyltransferase); KUN42415.1 (Cystathionine gamma-synthase); metY (Hypothetical protein); metX (Homoserine O-acetyltransferase)
Mixed, incl. Cys/Met metabolism, pyridoxal phosphate-dependent enzyme, and Homocysteine-binding domain: KUN47917.1 (5,10-methylenetetrahydrofolate reductase); KUN47364.1 (Methionine synthase); metK (S-adenosylmethionine synthetase); KUN46113.1 (Cystathionine gamma-synthase); KUN44726.1 (Cysteine synthase); mmuM (Homocysteine methyltransferase); KUN43200.1 (Cystathionine beta-synthase); cysA (Cystathionine gamma-lyase); metE (5-methyltetrahydropteroyltriglutamate-- homocysteine methyltransferase); KUN42415.1 (Cystathionine gamma-synthase)
Cys/Met metabolism, pyridoxal phosphate-dependent enzyme, and Cysteine synthase/cystathionine beta-synthase, pyridoxal-phosphate attachment site: KUN46113.1 (Cystathionine gamma-synthase); KUN44726.1 (Cysteine synthase); KUN43200.1 (Cystathionine beta-synthase); cysA (Cystathionine gamma-lyase); KUN42415.1 (Cystathionine gamma-synthase)
Threonine metabolic process, and L-serine biosynthetic process: aspC (Aspartate aminotransferase); KUN48253.1 (Phosphoserine phosphatase); KUN46117.1 (Threonine dehydratase); KUN46217.1 (Threonine synthase); KUN46567.1 (Homoserine dehydrogenase); KUN46450.1 (Threonine synthase); thrB (Homoserine kinase); glyA_1 (Serine hydroxymethyltransferase); sdaA (Serine ammonia-lyase); KUN45372.1 (3-phosphoglycerate dehydrogenase); KUN44936.1 (Threonine synthase); serC (Phosphoserine aminotransferase); KUN44476.1 (Threonine aldolase); KUN43039.1 (Hydrolase)
L-serine biosynthetic process, and Allosteric substrate binding domain superfamily: aspC (Aspartate aminotransferase); KUN48253.1 (Phosphoserine phosphatase); glyA_1 (Serine hydroxymethyltransferase); sdaA (Serine ammonia-lyase); KUN45372.1 (3-phosphoglycerate dehydrogenase); serC (Phosphoserine aminotransferase); KUN43039.1 (Hydrolase)
Threonine synthase activity, and GHMP kinase, ATP-binding, conserved site: KUN46117.1 (Threonine dehydratase); KUN46217.1 (Threonine synthase); KUN46567.1 (Homoserine dehydrogenase); KUN46450.1 (Threonine synthase); thrB (Homoserine kinase); KUN44936.1 (Threonine synthase)
Alanine metabolic process, and Ornithine cyclodeaminase, N-terminal: KUN47791.1 (Alanine dehydrogenase); alr (Alanine racemase); KUN46154.1 (Aminotransferase); cysK (2,3-diaminopropionate biosynthesis protein SbnA); ocd (2,3-diaminopropionate biosynthesis protein SbnB); KUN46420.1 (Hypothetical protein); KUN44562.1 (Alanine dehydrogenase); cysK-2 (2,3-diaminopropionate biosynthesis protein SbnA); ocd_1 (2,3-diaminopropionate biosynthesis protein SbnB); KUN34308.1 (Ornithine cyclodeaminase)
Alanine metabolic process, and Ornithine cyclodeaminase, N-terminal: KUN47791.1 (Alanine dehydrogenase); alr (Alanine racemase); KUN46154.1 (Aminotransferase); KUN44562.1 (Alanine dehydrogenase); KUN34308.1 (Ornithine cyclodeaminase)
2,3-diaminopropionate biosynthesis protein SbnA, and 2,3-diaminopropionate biosynthesis protein SbnB: cysK (2,3-diaminopropionate biosynthesis protein SbnA); ocd (2,3-diaminopropionate biosynthesis protein SbnB); KUN46420.1 (Hypothetical protein); cysK-2 (2,3-diaminopropionate biosynthesis protein SbnA); ocd_1 (2,3-diaminopropionate biosynthesis protein SbnB)
Arginine metabolic process, and Lysine metabolic process: KUN49470.1 (Diaminopimelate decarboxylase); KUN49650.1 (Acetylornithine aminotransferase); KUN49525.1 (Aminotransferase); KUN49037.1 (Aminopeptidase); speB (Agmatinase); dapA1 (4-hydroxy-tetrahydrodipicolinate synthase); KUN48161.1 (Dihydrodipicolinate synthase); argC (N-acetyl-gamma-glutamyl-phosphate reductase); argJ (N-acetylglutamate synthase); argB (Acetylglutamate kinase); argD (Acetylornithine aminotransferase); argR (Arginine repressor); argG (Argininosuccinate synthase); argH_2 (Argininosuccinate lyase); rocD (Ornithine--oxo-acid aminotransferase); KUN46256.1 (Succinyldiaminopimelate transaminase); KUN46259.1 (Succinyl-diaminopimelate desuccinylase); lysA (Diaminopimelate decarboxylase); KUN46517.1 (Acetyltransferase); asd_1 (Aspartate-semialdehyde dehydrogenase); argH_1 (Hypothetical protein); KUN45610.1 (Lysine 2,3-aminomutase); dapB (4-hydroxy-tetrahydrodipicolinate reductase); dapA2 (4-hydroxy-tetrahydrodipicolinate synthase); speG (Acetyltransferase); aspA-2 (Aspartate ammonia-lyase); KUN44256.1 (N-acetylglutamate synthase); asd_2 (Aspartate-semialdehyde dehydrogenase); KUN44393.1 (Aspartate kinase); argG-2 (Argininosuccinate synthase); dapF (Diaminopimelate epimerase); arcA (Arginine deiminase); argF (Ornithine carbamoyltransferase); KUN43186.1 (Diaminopimelate decarboxylase); KUN42684.1 (Asparagine synthetase B); asnB_2 (Asparagine synthetase B); KUN40871.1 (Hypothetical protein); lysA-2 (Diaminopimelate decarboxylase); KUN40791.1 (Aminotransferase); KUN40831.1 (Ornithine decarboxylase); KUN40808.1 (Hypothetical protein); speB-2 (Agmatinase)
Arginine metabolic process, and Lysine metabolic process: KUN49470.1 (Diaminopimelate decarboxylase); KUN49650.1 (Acetylornithine aminotransferase); KUN49525.1 (Aminotransferase); speB (Agmatinase); dapA1 (4-hydroxy-tetrahydrodipicolinate synthase); KUN48161.1 (Dihydrodipicolinate synthase); argC (N-acetyl-gamma-glutamyl-phosphate reductase); argJ (N-acetylglutamate synthase); argB (Acetylglutamate kinase); argD (Acetylornithine aminotransferase); argR (Arginine repressor); argG (Argininosuccinate synthase); argH_2 (Argininosuccinate lyase); rocD (Ornithine--oxo-acid aminotransferase); KUN46256.1 (Succinyldiaminopimelate transaminase); KUN46259.1 (Succinyl-diaminopimelate desuccinylase); lysA (Diaminopimelate decarboxylase); KUN46517.1 (Acetyltransferase); asd_1 (Aspartate-semialdehyde dehydrogenase); argH_1 (Hypothetical protein); KUN45610.1 (Lysine 2,3-aminomutase); dapB (4-hydroxy-tetrahydrodipicolinate reductase); dapA2 (4-hydroxy-tetrahydrodipicolinate synthase); speG (Acetyltransferase); KUN44256.1 (N-acetylglutamate synthase); asd_2 (Aspartate-semialdehyde dehydrogenase); KUN44393.1 (Aspartate kinase); argG-2 (Argininosuccinate synthase); dapF (Diaminopimelate epimerase); arcA (Arginine deiminase); argF (Ornithine carbamoyltransferase); KUN43186.1 (Diaminopimelate decarboxylase); lysA-2 (Diaminopimelate decarboxylase); KUN40791.1 (Aminotransferase); KUN40831.1 (Ornithine decarboxylase); KUN40808.1 (Hypothetical protein); speB-2 (Agmatinase)
Arginine biosynthetic process, and Ureohydrolase: KUN49650.1 (Acetylornithine aminotransferase); KUN49525.1 (Aminotransferase); speB (Agmatinase); argC (N-acetyl-gamma-glutamyl-phosphate reductase); argJ (N-acetylglutamate synthase); argB (Acetylglutamate kinase); argD (Acetylornithine aminotransferase); argR (Arginine repressor); argG (Argininosuccinate synthase); argH_2 (Argininosuccinate lyase); rocD (Ornithine--oxo-acid aminotransferase); KUN46517.1 (Acetyltransferase); argH_1 (Hypothetical protein); speG (Acetyltransferase); KUN44256.1 (N-acetylglutamate synthase); argG-2 (Argininosuccinate synthase); arcA (Arginine deiminase); argF (Ornithine carbamoyltransferase); KUN40791.1 (Aminotransferase); KUN40831.1 (Ornithine decarboxylase); KUN40808.1 (Hypothetical protein); speB-2 (Agmatinase)
Arginine biosynthesis, and Ornithine metabolic process: argC (N-acetyl-gamma-glutamyl-phosphate reductase); argJ (N-acetylglutamate synthase); argB (Acetylglutamate kinase); argD (Acetylornithine aminotransferase); argR (Arginine repressor); argG (Argininosuccinate synthase); argH_2 (Argininosuccinate lyase); argH_1 (Hypothetical protein); argG-2 (Argininosuccinate synthase); arcA (Arginine deiminase); argF (Ornithine carbamoyltransferase)
Arginine biosynthesis: argC (N-acetyl-gamma-glutamyl-phosphate reductase); argJ (N-acetylglutamate synthase); argB (Acetylglutamate kinase); argD (Acetylornithine aminotransferase); argR (Arginine repressor)
Ureohydrolase, and FR47-like: KUN49650.1 (Acetylornithine aminotransferase); speB (Agmatinase); KUN46517.1 (Acetyltransferase); speG (Acetyltransferase); speB-2 (Agmatinase)
Lysine biosynthesis, and Orn/DAP/Arg decarboxylase 2, C-terminal: KUN49470.1 (Diaminopimelate decarboxylase); dapA1 (4-hydroxy-tetrahydrodipicolinate synthase); KUN48161.1 (Dihydrodipicolinate synthase); KUN46256.1 (Succinyldiaminopimelate transaminase); KUN46259.1 (Succinyl-diaminopimelate desuccinylase); lysA (Diaminopimelate decarboxylase); asd_1 (Aspartate-semialdehyde dehydrogenase); KUN45610.1 (Lysine 2,3-aminomutase); dapB (4-hydroxy-tetrahydrodipicolinate reductase); dapA2 (4-hydroxy-tetrahydrodipicolinate synthase); asd_2 (Aspartate-semialdehyde dehydrogenase); KUN44393.1 (Aspartate kinase); dapF (Diaminopimelate epimerase); KUN43186.1 (Diaminopimelate decarboxylase); lysA-2 (Diaminopimelate decarboxylase)
Orn/DAP/Arg decarboxylase 2, C-terminal: KUN49470.1 (Diaminopimelate decarboxylase); lysA (Diaminopimelate decarboxylase); KUN45610.1 (Lysine 2,3-aminomutase); KUN43186.1 (Diaminopimelate decarboxylase); lysA-2 (Diaminopimelate decarboxylase)
Diaminopimelate biosynthesis: dapA1 (4-hydroxy-tetrahydrodipicolinate synthase); KUN48161.1 (Dihydrodipicolinate synthase); asd_1 (Aspartate-semialdehyde dehydrogenase); dapB (4-hydroxy-tetrahydrodipicolinate reductase); dapA2 (4-hydroxy-tetrahydrodipicolinate synthase)
Asparagine biosynthesis, and Fumarase C C-terminus: KUN49037.1 (Aminopeptidase); aspA-2 (Aspartate ammonia-lyase); KUN42684.1 (Asparagine synthetase B); asnB_2 (Asparagine synthetase B); KUN40871.1 (Hypothetical protein)
Mixed, incl. Alcohol dehydrogenase, zinc-type, conserved site, and Zinc-binding dehydrogenase: KUN49940.1 (Alcohol dehydrogenase); KUN49941.1 (Betaine aldehyde dehydrogenase); gutB (Theronine dehydrogenase); KUN48409.1 (Zn-dependent alcohol dehydrogenase); KUN48233.1 (IMP dehydrogenase); KUN47295.1 (Aldehyde dehydrogenase); KUN47296.1 (Alcohol dehydrogenase); KUN47680.1 (Zn-dependent hydrolase); KUN47681.1 (S-(hydroxymethyl)mycothiol dehydrogenase); KUN47738.1 (IclR family transcriptional regulator); KUN46618.1 (Alcohol dehydrogenase); KUN45773.1 (Alcohol dehydrogenase); KUN45020.1 (Zn-dependent alcohol dehydrogenase); KUN44802.1 (Hypothetical protein); KUN44028.1 (Translation factor Sua5); KUN44029.1 (Hypothetical protein); KUN44030.1 (Toxin Doc); KUN44031.1 (IMP dehydrogenase); KUN44032.1 (Hypothetical protein); KUN44033.1 (Alcohol dehydrogenase); KUN44181.1 (Aldehyde dehydrogenase); KUN44110.1 (Hypothetical protein); KUN42861.1 (Alcohol dehydrogenase); KUN42509.1 (Alcohol dehydrogenase); KUN42460.1 (Zinc-binding dehydrogenase); KUN39556.1 (Formate dehydrogenase); KUN38999.1 (Alcohol dehydrogenase); KUN39016.1 (Dehydrogenase); AQJ27_43535 (S-adenosyl-L-methionine-dependent methyltransferase); KUN38675.1 (Alcohol dehydrogenase); KUN38676.1 (Aldehyde dehydrogenase); KUN38677.1 (Hypothetical protein); KUN36160.1 (Transporter); KUN36161.1 (Formamidase)
Mixed, incl. Alcohol dehydrogenase, zinc-type, conserved site, and Aldehyde dehydrogenase, glutamic acid active site: KUN49940.1 (Alcohol dehydrogenase); KUN49941.1 (Betaine aldehyde dehydrogenase); gutB (Theronine dehydrogenase); KUN48409.1 (Zn-dependent alcohol dehydrogenase); KUN48233.1 (IMP dehydrogenase); KUN47295.1 (Aldehyde dehydrogenase); KUN47296.1 (Alcohol dehydrogenase); KUN47680.1 (Zn-dependent hydrolase); KUN47681.1 (S-(hydroxymethyl)mycothiol dehydrogenase); KUN47738.1 (IclR family transcriptional regulator); KUN46618.1 (Alcohol dehydrogenase); KUN45773.1 (Alcohol dehydrogenase); KUN45020.1 (Zn-dependent alcohol dehydrogenase); KUN44181.1 (Aldehyde dehydrogenase); KUN44110.1 (Hypothetical protein); KUN42861.1 (Alcohol dehydrogenase); KUN42509.1 (Alcohol dehydrogenase); KUN42460.1 (Zinc-binding dehydrogenase); KUN39556.1 (Formate dehydrogenase); KUN38999.1 (Alcohol dehydrogenase); KUN39016.1 (Dehydrogenase); AQJ27_43535 (S-adenosyl-L-methionine-dependent methyltransferase); KUN38675.1 (Alcohol dehydrogenase); KUN38676.1 (Aldehyde dehydrogenase); KUN38677.1 (Hypothetical protein); KUN36160.1 (Transporter); KUN36161.1 (Formamidase)
Alcohol dehydrogenase, zinc-type, conserved site, and Aldehyde dehydrogenase, glutamic acid active site: KUN49940.1 (Alcohol dehydrogenase); KUN49941.1 (Betaine aldehyde dehydrogenase); gutB (Theronine dehydrogenase); KUN48409.1 (Zn-dependent alcohol dehydrogenase); KUN48233.1 (IMP dehydrogenase); KUN47295.1 (Aldehyde dehydrogenase); KUN47296.1 (Alcohol dehydrogenase); KUN46618.1 (Alcohol dehydrogenase); KUN45773.1 (Alcohol dehydrogenase); KUN45020.1 (Zn-dependent alcohol dehydrogenase); KUN42861.1 (Alcohol dehydrogenase); KUN42509.1 (Alcohol dehydrogenase); KUN42460.1 (Zinc-binding dehydrogenase); KUN38999.1 (Alcohol dehydrogenase); KUN39016.1 (Dehydrogenase); AQJ27_43535 (S-adenosyl-L-methionine-dependent methyltransferase); KUN38675.1 (Alcohol dehydrogenase); KUN38676.1 (Aldehyde dehydrogenase); KUN38677.1 (Hypothetical protein)
Alcohol dehydrogenase, zinc-type, conserved site, and Alcohol dehydrogenase-like, N-terminal: gutB (Theronine dehydrogenase); KUN48409.1 (Zn-dependent alcohol dehydrogenase); KUN48233.1 (IMP dehydrogenase); KUN47295.1 (Aldehyde dehydrogenase); KUN47296.1 (Alcohol dehydrogenase); KUN46618.1 (Alcohol dehydrogenase); KUN45020.1 (Zn-dependent alcohol dehydrogenase); KUN42861.1 (Alcohol dehydrogenase); KUN42509.1 (Alcohol dehydrogenase); KUN42460.1 (Zinc-binding dehydrogenase); KUN38999.1 (Alcohol dehydrogenase); KUN39016.1 (Dehydrogenase)
Alcohol dehydrogenase, zinc-type, conserved site: gutB (Theronine dehydrogenase); KUN48409.1 (Zn-dependent alcohol dehydrogenase); KUN45020.1 (Zn-dependent alcohol dehydrogenase); KUN42861.1 (Alcohol dehydrogenase); KUN42509.1 (Alcohol dehydrogenase); KUN38999.1 (Alcohol dehydrogenase); KUN39016.1 (Dehydrogenase)
Mixed, incl. Acetamidase/Formamidase, and NAD-dependent formate dehydrogenase: KUN44181.1 (Aldehyde dehydrogenase); KUN44110.1 (Hypothetical protein); KUN39556.1 (Formate dehydrogenase); KUN36160.1 (Transporter); KUN36161.1 (Formamidase)
Mixed, incl. Alcohol dehydrogenase GroES-associated, and Cinnamyl alcohol dehydrogenase-like: KUN44029.1 (Hypothetical protein); KUN44030.1 (Toxin Doc); KUN44031.1 (IMP dehydrogenase); KUN44032.1 (Hypothetical protein); KUN44033.1 (Alcohol dehydrogenase)
Lipoic acid metabolism, and Uncharacterised protein family UPF0012, conserved site: KUN48524.1 (Hypothetical protein); lipA (Lipoyl synthase); lipB (Octanoyltransferase); KUN39453.1 (Hypothetical protein); KUN39454.1 (Acyltransferase)
Glycolytic process, and NADPH regeneration: KUN49170.1 (Ribose-phosphate pyrophosphokinase); KUN49498.1 (Transketolase); KUN49499.1 (Transketolase); KUN48849.1 (Transketolase); tal1 (Transaldolase); zwf_1 (Glucose-6-phosphate dehydrogenase); pgi2_1 (Glucose-6-phosphate isomerase); KUN49099.1 (Transketolase); KUN48440.1 (Histidine phosphatase); pfkA1 (6-phosphofructokinase); KUN48021.1 (Pyruvate kinase); gap (Glyceraldehyde-3-phosphate dehydrogenase); pgk (Phosphoglycerate kinase); tpiA (Triosephosphate isomerase); pgi2_2 (Glucose-6-phosphate isomerase); tal2 (Transaldolase); KUN48112.1 (Transketolase); rpe (Ribulose phosphate epimerase); KUN46206.1 (Fructose 1,6-bisphosphatase); KUN46514.1 (Pyruvate kinase); pfkA2 (6-phosphofructokinase); AQJ27_18420 (Pyruvate, phosphate dikinase); KUN45666.1 (Catalyzes the interconversion of ribose 5-phosphate to ribulose 5-phos); gpmA (Phosphoglycerate mutase); pdc1 (Hypothetical protein); KUN44715.1 (Fructose-bisphosphate aldolase); fba (Fructose-bisphosphate aldolase); eno (Enolase); prs (Ribose-phosphate pyrophosphokinase); KUN42506.1 (Phosphoglucomutase); pfkA3 (6-phosphofructokinase); KUN41766.1 (Haloacid dehalogenase); KUN41767.1 (Ketose-bisphosphate aldolase); KUN39008.1 (Phosphoketolase); KUN37944.1 (Glyceraldehyde-3-phosphate dehydrogenase); KUN34574.1 (Glyceraldehyde-3-phosphate dehydrogenase); zwf1 (Glucose-6-phosphate 1-dehydrogenase); pgl-3 (Hypothetical protein); tkt (Transketolase); rpiA (Hypothetical protein)
Glycolysis, and NADPH regeneration: KUN49170.1 (Ribose-phosphate pyrophosphokinase); KUN49498.1 (Transketolase); KUN49499.1 (Transketolase); KUN48849.1 (Transketolase); tal1 (Transaldolase); zwf_1 (Glucose-6-phosphate dehydrogenase); pgi2_1 (Glucose-6-phosphate isomerase); KUN49099.1 (Transketolase); pfkA1 (6-phosphofructokinase); KUN48021.1 (Pyruvate kinase); gap (Glyceraldehyde-3-phosphate dehydrogenase); pgk (Phosphoglycerate kinase); tpiA (Triosephosphate isomerase); pgi2_2 (Glucose-6-phosphate isomerase); tal2 (Transaldolase); KUN48112.1 (Transketolase); rpe (Ribulose phosphate epimerase); KUN46206.1 (Fructose 1,6-bisphosphatase); KUN46514.1 (Pyruvate kinase); pfkA2 (6-phosphofructokinase); KUN45666.1 (Catalyzes the interconversion of ribose 5-phosphate to ribulose 5-phos); gpmA (Phosphoglycerate mutase); KUN44715.1 (Fructose-bisphosphate aldolase); fba (Fructose-bisphosphate aldolase); eno (Enolase); prs (Ribose-phosphate pyrophosphokinase); KUN42506.1 (Phosphoglucomutase); pfkA3 (6-phosphofructokinase); KUN37944.1 (Glyceraldehyde-3-phosphate dehydrogenase); KUN34574.1 (Glyceraldehyde-3-phosphate dehydrogenase); zwf1 (Glucose-6-phosphate 1-dehydrogenase); pgl-3 (Hypothetical protein); tkt (Transketolase); rpiA (Hypothetical protein)
Glycolysis, and NADPH regeneration: KUN48849.1 (Transketolase); tal1 (Transaldolase); zwf_1 (Glucose-6-phosphate dehydrogenase); pgi2_1 (Glucose-6-phosphate isomerase); KUN49099.1 (Transketolase); pfkA1 (6-phosphofructokinase); KUN48021.1 (Pyruvate kinase); gap (Glyceraldehyde-3-phosphate dehydrogenase); pgk (Phosphoglycerate kinase); tpiA (Triosephosphate isomerase); pgi2_2 (Glucose-6-phosphate isomerase); tal2 (Transaldolase); KUN48112.1 (Transketolase); KUN46206.1 (Fructose 1,6-bisphosphatase); KUN46514.1 (Pyruvate kinase); pfkA2 (6-phosphofructokinase); gpmA (Phosphoglycerate mutase); KUN44715.1 (Fructose-bisphosphate aldolase); fba (Fructose-bisphosphate aldolase); eno (Enolase); KUN42506.1 (Phosphoglucomutase); pfkA3 (6-phosphofructokinase); KUN37944.1 (Glyceraldehyde-3-phosphate dehydrogenase); KUN34574.1 (Glyceraldehyde-3-phosphate dehydrogenase); zwf1 (Glucose-6-phosphate 1-dehydrogenase); pgl-3 (Hypothetical protein)
